AGORA2 Brachyspira aalborgi PC3053II: Propanoate metabolism
Organism: Brachyspira aalborgi PC3053II
3 reactions and 4 genes.

1. Acetoacetyl Coenzyme A:Acetate Coa-Transferase (AACOAT), EC 6.2.1.16
   Acetoacetate + ATP + CoA → Acetoacetyl-CoA + AMP + Diphosphate  (cytosol)
   Genes: unknown gene and (Brachyspira_aalborgi_PC3053II__.RAST.CDS.797 or Brachyspira_aalborgi_PC3053II__.RAST.CDS.2350)
   Rhea 16120; KEGG R01357; MetaNetX MNXR95136

2. Phosphate acetyltransferase (PTA2), EC 2.3.1.8
   phosphate + Propanoyl-CoA → CoA + Propanoyl phosphate  (cytosol)
   Genes: Brachyspira_aalborgi_PC3053II__.RAST.CDS.2527
   MetaNetX MNXR4501

3. Propionate kinase (PPAKr), EC 2.7.2.1
   ADP + Propanoyl phosphate ⇌ ATP + Propionate  (cytosol)
   Genes: Brachyspira_aalborgi_PC3053II__.RAST.CDS.321
   MetaNetX MNXR4375